DTMP biosynthesis via salvage pathway in Alginatibacterium sediminis

Class: Pyrimidine metabolism. Proteins placed by automatic annotation (unreviewed entries).

Sub-pathway: dTMP from thymine
Step 1 of 2: thymidine phosphorylase (EC 2.4.2.4); pyrimidine-nucleoside phosphorylase (EC 2.4.2.2). Genes: deoA (DBZ36_15250, A0A420E8X7)
  thymidine + phosphate = 2-deoxy-alpha-D-ribose 1-phosphate + thymine [RHEA:16037]
